Organism: Solanum lycopersicum
Source: MapMan bin assignment (MapMan store resource 539)

Genes assigned to this bin (2):
- LOC543870 (SNF1-related protein kinase)
- SNF1 (SNF1 protein)

MapMan bin: Multi-process regulation > SnRK1-kinase regulatory system > SnRK1 protein kinase complex > catalytic subunit alpha
Identifier: 27.3.1.1
Parent bin: Multi-process regulation > SnRK1-kinase regulatory system > SnRK1 protein kinase complex
